Organism: Physcomitrium patens
Source: MapMan bin assignment (PLAZA 5.0)

Genes assigned to this bin (1):
- LOC112280373 (uncharacterized LOC112280373)

MapMan bin: Coenzyme metabolism > tetrapyrrol biosynthesis > siroheme biosynthesis > sirohydrochlorin ferrochelatase
Identifier: 7.12.3.2
Parent bin: Coenzyme metabolism > tetrapyrrol biosynthesis > siroheme biosynthesis
